Nucleotide interconversion in Cuneatibacter caecimuris DSM 29486
Subsystem of AGORA2 Cuneatibacter caecimuris DSM 29486, a genome-scale metabolic model of Cuneatibacter caecimuris DSM 29486, version 2.01. It holds 34 reactions and 25 genes.

1. Adenylate Kinase, EC 2.7.4.3
   AMP + ATP <=> 2 ADP  (cytosol)
   Genes: Cuneatibacter_caecimuris_DSM_29486__.RAST.CDS.893

2. ADPribose Diphosphatase, EC 3.6.1.13
   ADPribose + H2O => AMP + 2 H+ + alpha-D-Ribose 5-phosphate  (cytosol)
   Genes: Cuneatibacter_caecimuris_DSM_29486__.RAST.CDS.1638 or Cuneatibacter_caecimuris_DSM_29486__.RAST.CDS.319

3. Adenylosuccinate Synthase, EC 6.3.4.4
   L-aspartate + GTP + IMP => N6-(1,2-Dicarboxyethyl)-AMP + GDP + 2 H+ + phosphate  (cytosol)
   Genes: Cuneatibacter_caecimuris_DSM_29486__.RAST.CDS.1011

4. 3, 5-Bisphosphate Nucleotidase, EC 3.1.3.7, 3.1.3.97
   H2O + adenosine 3,5-bismonophosphate(4-) => AMP + phosphate  (cytosol)

5. ATPcytidine 5-Phosphotransferase, EC 2.7.1.213, 2.7.1.48
   ATP + Cytidine => ADP + CMP + H+  (cytosol)
   Genes: Cuneatibacter_caecimuris_DSM_29486__.RAST.CDS.156 or (Cuneatibacter_caecimuris_DSM_29486__.RAST.CDS.3095 or Cuneatibacter_caecimuris_DSM_29486__.RAST.CDS.1833)

6. cytidine kinase (GTP), EC 2.7.1.213, 2.7.1.48
   Cytidine + GTP => CMP + GDP + H+  (cytosol)
   Genes: Cuneatibacter_caecimuris_DSM_29486__.RAST.CDS.156 or (Cuneatibacter_caecimuris_DSM_29486__.RAST.CDS.1833 or Cuneatibacter_caecimuris_DSM_29486__.RAST.CDS.3095)

7. ITPcytidine 5-phosphotransferase, EC 2.7.4.14
   Cytidine + ITP(3-) => CMP + H+ + IDP(3-)  (cytosol)
   Genes: Cuneatibacter_caecimuris_DSM_29486__.RAST.CDS.728 or Cuneatibacter_caecimuris_DSM_29486__.RAST.CDS.2742 or Cuneatibacter_caecimuris_DSM_29486__.RAST.CDS.1499

8. Cytidylate Kinase (CMP), EC 2.7.4.14, 2.7.4.25
   ATP + CMP <=> ADP + CDP  (cytosol)
   Genes: Cuneatibacter_caecimuris_DSM_29486__.RAST.CDS.1499 or Cuneatibacter_caecimuris_DSM_29486__.RAST.CDS.2742 or Cuneatibacter_caecimuris_DSM_29486__.RAST.CDS.728

9. Nucleoside-Diphosphate Kinase (ATP:CDP), EC 2.7.4.6
   ATP + CDP <=> ADP + CTP  (cytosol)

10. ribonucleoside-triphosphate reductase (CTP), EC 1.17.4.2
   CTP + Reduced thioredoxin => dCTP + H2O + Oxidized thioredoxin  (cytosol)
   Genes: Cuneatibacter_caecimuris_DSM_29486__.RAST.CDS.558 or Cuneatibacter_caecimuris_DSM_29486__.RAST.CDS.1837

11. Cytidylate Kinase (dCMP), EC 2.7.4.13, 2.7.4.14, 2.7.4.25
   ATP + dCMP <=> ADP + dCDP  (cytosol)
   Genes: Cuneatibacter_caecimuris_DSM_29486__.RAST.CDS.728 or Cuneatibacter_caecimuris_DSM_29486__.RAST.CDS.1499 or Cuneatibacter_caecimuris_DSM_29486__.RAST.CDS.2742

12. Deoxyguanylate Kinase (dGMP:ATP), EC 2.7.4.12, 2.7.4.13, 2.7.4.8
   ATP + dGMP <=> ADP + dGDP  (cytosol)
   Genes: Cuneatibacter_caecimuris_DSM_29486__.RAST.CDS.2694 or Cuneatibacter_caecimuris_DSM_29486__.RAST.CDS.1319

13. DTMP Kinase, EC 2.7.4.12, 2.7.4.13, 2.7.4.9
   ATP + dTMP => ADP + dTDP  (cytosol)

14. Nucleoside-Diphosphate Kinase (ATP:dTDP), EC 2.7.4.6
   ATP + dTDP <=> ADP + dTTP  (cytosol)

15. Deoxyuridine Phosphorylase, EC 2.4.2.1, 2.4.2.2, 2.4.2.3, 2.4.2.4
   Deoxyuridine + phosphate <=> 2-Deoxy-D-ribose 1-phosphate + uracil  (cytosol)
   Genes: Cuneatibacter_caecimuris_DSM_29486__.RAST.CDS.2795 or Cuneatibacter_caecimuris_DSM_29486__.RAST.CDS.1192

16. IMP Dehydrogenase, EC 1.1.1.205
   H2O + IMP + NAD+ => H+ + NADH + Xanthosine 5-phosphate  (cytosol)
   Genes: Cuneatibacter_caecimuris_DSM_29486__.RAST.CDS.362

17. GMP Synthase, EC 6.3.5.2
   ATP + L-glutamine + H2O + Xanthosine 5-phosphate => AMP + L-glutamate + GMP + 2 H+ + Diphosphate  (cytosol)
   Genes: Cuneatibacter_caecimuris_DSM_29486__.RAST.CDS.1010 or Cuneatibacter_caecimuris_DSM_29486__.RAST.CDS.990

18. Guanylate Kinase (GMP:ATP), EC 2.7.4.8
   ATP + GMP <=> ADP + GDP  (cytosol)
   Genes: Cuneatibacter_caecimuris_DSM_29486__.RAST.CDS.2694 or Cuneatibacter_caecimuris_DSM_29486__.RAST.CDS.1319

19. guanylate kinase (GMPdATP), EC 2.7.4.8
   dATP + GMP <=> dADP + GDP  (cytosol)
   Genes: Cuneatibacter_caecimuris_DSM_29486__.RAST.CDS.1319 or Cuneatibacter_caecimuris_DSM_29486__.RAST.CDS.2694

20. ATP:AMP Phosphotransferase Ec:2.7.4.11
   ATP + dAMP(2-) <=> ADP + dADP  (cytosol)
   Genes: Cuneatibacter_caecimuris_DSM_29486__.RAST.CDS.893

21. Nucleoside-Diphosphate Kinase (ATP:GDP), EC 2.7.4.6
   ATP + GDP <=> ADP + GTP  (cytosol)

22. Nucleoside-Diphosphate Kinase (ATP:UDP), EC 2.7.4.6
   ATP + UDP <=> ADP + UTP  (cytosol)

23. CTP Synthase (NH3), EC 6.3.4.2
   ATP + Ammonium + UTP => ADP + CTP + 2 H+ + phosphate  (cytosol)
   Genes: Cuneatibacter_caecimuris_DSM_29486__.RAST.CDS.831

24. UTPcytidine 5-phosphotransferase, EC 2.7.1.48
   Cytidine + UTP => CMP + H+ + UDP  (cytosol)
   Genes: Cuneatibacter_caecimuris_DSM_29486__.RAST.CDS.156 or (Cuneatibacter_caecimuris_DSM_29486__.RAST.CDS.3095 or Cuneatibacter_caecimuris_DSM_29486__.RAST.CDS.1833)

25. ribonucleoside-triphosphate reductase (UTP), EC 1.17.4.2
   Reduced thioredoxin + UTP => dUTP + H2O + Oxidized thioredoxin  (cytosol)
   Genes: Cuneatibacter_caecimuris_DSM_29486__.RAST.CDS.558 or Cuneatibacter_caecimuris_DSM_29486__.RAST.CDS.1837

26. Purine-Nucleoside Phosphorylase (Adenosine), EC 2.4.2.1
   Adenosine + phosphate <=> Adenine + alpha-D-Ribose 1-phosphate  (cytosol)
   Genes: Cuneatibacter_caecimuris_DSM_29486__.RAST.CDS.2795

27. adenine deaminase, EC 3.5.4.2
   Adenine + H2O + H+ => Hypoxanthine + Ammonium  (cytosol)
   Genes: Cuneatibacter_caecimuris_DSM_29486__.RAST.CDS.3367

28. hypoxanthine dehydrogenase, EC 1.17.1.4
   H2O + Hypoxanthine + NAD+ => H+ + NADH + Xanthine  (cytosol)
   Genes: Cuneatibacter_caecimuris_DSM_29486__.RAST.CDS.1612 or Cuneatibacter_caecimuris_DSM_29486__.RAST.CDS.1611

29. Purine-Nucleoside Phosphorylase (Xanthosine), EC 2.4.2.-, 2.4.2.1
   phosphate + xanthosine <=> alpha-D-Ribose 1-phosphate + Xanthine  (cytosol)
   Genes: Cuneatibacter_caecimuris_DSM_29486__.RAST.CDS.2795

30. ribonucleoside-triphosphate reductase (ATP), EC 1.17.4.2
   ATP + Reduced thioredoxin => dATP + H2O + Oxidized thioredoxin  (cytosol)
   Genes: Cuneatibacter_caecimuris_DSM_29486__.RAST.CDS.1837 or Cuneatibacter_caecimuris_DSM_29486__.RAST.CDS.558

31. ribonucleoside-triphosphate reductase (GTP), EC 1.17.4.2
   GTP + Reduced thioredoxin => dGTP + H2O + Oxidized thioredoxin  (cytosol)
   Genes: Cuneatibacter_caecimuris_DSM_29486__.RAST.CDS.558 or Cuneatibacter_caecimuris_DSM_29486__.RAST.CDS.1837

32. Nucleoside triphosphate tripolyhydrolase, EC 3.1.5.1
   dGTP + H2O => Deoxyguanosine + triphosphate(5-)  (cytosol)
   Genes: Cuneatibacter_caecimuris_DSM_29486__.RAST.CDS.619 or Cuneatibacter_caecimuris_DSM_29486__.RAST.CDS.3090

33. adenylate kinase (Inorganic triphosphate), EC 2.7.4.3
   AMP + triphosphate(5-) <=> ADP + Diphosphate  (cytosol)
   Genes: Cuneatibacter_caecimuris_DSM_29486__.RAST.CDS.893

34. UMP Kinase, EC 2.7.4.14, 2.7.4.22, 2.7.4.4
   ATP + UMP <=> ADP + UDP  (cytosol)

Genes: Cuneatibacter_caecimuris_DSM_29486__.RAST.CDS.3367, Cuneatibacter_caecimuris_DSM_29486__.RAST.CDS.893, Cuneatibacter_caecimuris_DSM_29486__.RAST.CDS.1638, Cuneatibacter_caecimuris_DSM_29486__.RAST.CDS.319, Cuneatibacter_caecimuris_DSM_29486__.RAST.CDS.1011, Cuneatibacter_caecimuris_DSM_29486__.RAST.CDS.831, Cuneatibacter_caecimuris_DSM_29486__.RAST.CDS.156, Cuneatibacter_caecimuris_DSM_29486__.RAST.CDS.3095, Cuneatibacter_caecimuris_DSM_29486__.RAST.CDS.1833, Cuneatibacter_caecimuris_DSM_29486__.RAST.CDS.728, Cuneatibacter_caecimuris_DSM_29486__.RAST.CDS.2742, Cuneatibacter_caecimuris_DSM_29486__.RAST.CDS.1499, Cuneatibacter_caecimuris_DSM_29486__.RAST.CDS.2694, Cuneatibacter_caecimuris_DSM_29486__.RAST.CDS.1319, Cuneatibacter_caecimuris_DSM_29486__.RAST.CDS.2795, Cuneatibacter_caecimuris_DSM_29486__.RAST.CDS.1192, Cuneatibacter_caecimuris_DSM_29486__.RAST.CDS.1010, Cuneatibacter_caecimuris_DSM_29486__.RAST.CDS.990, Cuneatibacter_caecimuris_DSM_29486__.RAST.CDS.1612, Cuneatibacter_caecimuris_DSM_29486__.RAST.CDS.1611, Cuneatibacter_caecimuris_DSM_29486__.RAST.CDS.362, Cuneatibacter_caecimuris_DSM_29486__.RAST.CDS.619, Cuneatibacter_caecimuris_DSM_29486__.RAST.CDS.3090, Cuneatibacter_caecimuris_DSM_29486__.RAST.CDS.1837, Cuneatibacter_caecimuris_DSM_29486__.RAST.CDS.558